# RNA biosynthesis > RNA polymerase II-dependent transcription > transcription co-activation > MEDIATOR complex > tail module > component MED23

Organism: Oryza sativa ssp. indica
Source: MapMan bin assignment (PLAZA 5.0)

Genes assigned to this bin (1):
- OsR498G0204714200.01

Identifier: 15.3.4.4.3.7
Parent bin: RNA biosynthesis > RNA polymerase II-dependent transcription > transcription co-activation > MEDIATOR complex > tail module
